Organism: Secale cereale
Source: MapMan bin assignment (PLAZA 5.0)

Biosynthesis (5):
GWHGASIY006398, GWHGASIY003220, GWHGASIY004907, GWHGASIY031146, GWHGASIY043705

MapMan bin: Cell wall organisation > pectin > rhamnogalacturonan II
Identifier: 21.3.3
Parent bin: Cell wall organisation > pectin
Child terms with annotated genes: Cell wall organisation > pectin > rhamnogalacturonan II > biosynthesis (5)
